MapMan bin: External stimuli response > symbiont > symbiosis signalling pathway > calcium cation channel (DMI1/Pollux/Castor)
Species: Secale cereale
Database: MapMan bin assignment (PLAZA 5.0)
Identifier: 26.10.1.4
Parent bin: External stimuli response > symbiont > symbiosis signalling pathway

Genes assigned to this bin (4):
GWHGASIY036995, GWHGASIY016833, GWHGASIY001682, GWHGASIY005095
